Organism: Paraclostridium benzoelyticum. Proteins placed by automatic annotation (unreviewed entries).

Sub-pathway: dimethylallyl diphosphate from (2E)-4-hydroxy-3-methylbutenyl diphosphate
Step 1 of 1: 4-hydroxy-3-methylbut-2-enyl diphosphate reductase (EC 1.17.7.4). Genes: ispH (VN21_14400, A0A0M3DCK7)
  dimethylallyl diphosphate + 2 oxidized [2Fe-2S]-[ferredoxin] + H2O = (2E)-4-hydroxy-3-methylbut-2-enyl diphosphate + 2 reduced [2Fe-2S]-[ferredoxin] + 2 H(+) [RHEA:24825]
  isopentenyl diphosphate + 2 oxidized [2Fe-2S]-[ferredoxin] + H2O = (2E)-4-hydroxy-3-methylbut-2-enyl diphosphate + 2 reduced [2Fe-2S]-[ferredoxin] + 2 H(+) [RHEA:24488]

Pathway: dimethylallyl diphosphate biosynthesis (isoprenoid biosynthesis) in Paraclostridium benzoelyticum.
